Tryptophan metabolism - Crocuta crocuta (spotted hyena)
KEGG pathway ccru00380
Organism: Crocuta crocuta (spotted hyena) (Eukaryotes > Animals > Mammals > Carnivora)
Derived from the reference map by orthology, which does not show that the pathway is active here.
Only part of this genome's gene assignments is listed here.
Class: Metabolism > Amino acid metabolism

Tryptophan metabolism, tryptophan => kynurenine => 2-aminomuconate (module M00038, complete in this genome):
Step 1: L-Tryptophan => L-Formylkynurenine. L-Tryptophan + Oxygen <=> L-Formylkynurenine (R00678, EC 1.13.11.52). Catalysed by indoleamine 2,3-dioxygenase: IDO2 (144239096), IDO1 (144239107).
Step 2: L-Formylkynurenine => L-Kynurenine. Reaction R01959.
Step 3: L-Kynurenine => 3-Hydroxy-L-kynurenine. Reaction R01960.
Step 4: 3-Hydroxy-L-kynurenine => 3-Hydroxyanthranilate. 3-Hydroxy-L-kynurenine + H2O <=> 3-Hydroxyanthranilate + L-Alanine (R02668, EC 3.7.1.3). Catalysed by kynureninase: KYNU (144234505).
Step 5: 3-Hydroxyanthranilate => 2-Amino-3-carboxymuconate semialdehyde. 3-Hydroxyanthranilate + Oxygen <=> 2-Amino-3-carboxymuconate semialdehyde (R02665, EC 1.13.11.6). Catalysed by 3-hydroxyanthranilate 3,4-dioxygenase: HAAO (144219262).
Step 6: 2-Amino-3-carboxymuconate semialdehyde => 2-Aminomuconate semialdehyde. 2-Amino-3-carboxymuconate semialdehyde <=> 2-Aminomuconate semialdehyde + CO2 (R04323, EC 4.1.1.45). Catalysed by aminocarboxymuconate-semialdehyde decarboxylase: ACMSD (144218053).
Step 7: 2-Aminomuconate semialdehyde => 2-Aminomuconate. 2-Aminomuconate semialdehyde + NAD+ + H2O <=> 2-Aminomuconate + H+ + NADH (R03889, EC 1.2.1.32). Catalysed by aminomuconate-semialdehyde dehydrogenase: ALDH8A1 (144241481).

Melatonin biosynthesis, animals, tryptophan => serotonin => melatonin (module M00037, complete in this genome):
Step 1: L-Tryptophan => 5-Hydroxy-L-tryptophan. Tetrahydrobiopterin + L-Tryptophan + Oxygen <=> 5-Hydroxy-L-tryptophan + Dihydrobiopterin + H2O (R01814, EC 1.14.16.4). Catalysed by tryptophan 5-monooxygenase: TPH1 (144229091), TPH2 (144240814).
Step 2: 5-Hydroxy-L-tryptophan => Serotonin. 5-Hydroxy-L-tryptophan <=> Serotonin + CO2 (R02701, EC 4.1.1.28). Catalysed by aromatic-L-amino-acid/L-tryptophan decarboxylase: DDC (144245784).
Step 3: Serotonin => N-Acetylserotonin. Acetyl-CoA + Serotonin <=> CoA + N-Acetylserotonin (R02911, EC 2.3.1.87). Catalysed by arylalkylamine N-acetyltransferase: AANAT (144225624).
Step 4: N-Acetylserotonin => Melatonin. S-Adenosyl-L-methionine + N-Acetylserotonin <=> S-Adenosyl-L-homocysteine + Melatonin (R03130, EC 2.1.1.4). Catalysed by acetylserotonin O-methyltransferase: ASMT (144223923).

Further reactions:
* L-Tryptophan => Tryptamine. L-Tryptophan <=> Tryptamine + CO2 (R00685, EC 4.1.1.105, 4.1.1.28). Catalysed by aromatic-L-amino-acid/L-tryptophan decarboxylase: DDC.
* 3-Hydroxyanthranilate => Cinnavalininate. 2 3-Hydroxyanthranilate + 4 Oxygen <=> Cinnavalininate + 2 Superoxide + 2 Hydrogen peroxide + 2 H+ (R02670, EC 1.11.1.6). Catalysed by catalase: CAT (144242520).
* Indole-3-acetaldehyde => Indole-3-acetate. Indole-3-acetaldehyde + NAD+ + H2O <=> Indole-3-acetate + NADH + H+ (R02678, EC 1.2.1.3). Catalysed by aldehyde dehydrogenase (NAD+): ALDH3A2 (144217071), ALDH16A1 (144217542), ALDH2 (144218089), ALDH1B1 (144224987); aldehyde dehydrogenase family 9 member A1: ALDH9A1 (144228231); aldehyde dehydrogenase family 7 member A1: ALDH7A1 (144235162).
* L-Tryptophan => Indolepyruvate. L-Tryptophan + H2O + Oxygen <=> Indolepyruvate + Ammonia + Hydrogen peroxide (R00677, EC 1.4.3.2). Catalysed by L-amino-acid oxidase: IL4I1 (144217796), 144221613.
* L-Formylkynurenine => Formylanthranilate. L-Formylkynurenine + H2O <=> Formylanthranilate + L-Alanine (R03936, EC 3.7.1.3). Catalysed by kynureninase: KYNU.
* L-Kynurenine => Anthranilate. L-Kynurenine + H2O <=> Anthranilate + L-Alanine (R00987, EC 3.7.1.3). Catalysed by kynureninase: KYNU.
* L-Kynurenine => 4-(2-Aminophenyl)-2,4-dioxobutanoate. L-Kynurenine + 2-Oxoglutarate <=> 4-(2-Aminophenyl)-2,4-dioxobutanoate + L-Glutamate (R01956, EC 2.6.1.7). Catalysed by kynurenine---oxoglutarate transaminase / cysteine-S-conjugate beta-lyase / glutamine---phenylpyruvate transaminase: KYAT3 (144216713), KYAT1 (144234949); kynurenine/2-aminoadipate aminotransferase: AADAT (144239937).
* 3-Hydroxy-L-kynurenine => 4-(2-Amino-3-hydroxyphenyl)-2,4-dioxobutanoate. 3-Hydroxy-L-kynurenine + 2-Oxoglutarate <=> 4-(2-Amino-3-hydroxyphenyl)-2,4-dioxobutanoate + L-Glutamate (R04171, EC 2.6.1.7). Catalysed by kynurenine---oxoglutarate transaminase / cysteine-S-conjugate beta-lyase / glutamine---phenylpyruvate transaminase: KYAT3, KYAT1; kynurenine/2-aminoadipate aminotransferase: AADAT.
* 3-Hydroxykynurenamine => 4,8-Dihydroxyquinoline. 3-Hydroxykynurenamine + Oxygen <=> 4,8-Dihydroxyquinoline + Ammonia + Hydrogen peroxide (R04907, EC 1.4.3.4). Catalysed by monoamine oxidase: MAOB (144235110), MAOA (144235116).
* 2-Oxoadipate => Glutaryl-CoA. 2-Oxoadipate + CoA + NAD+ <=> Glutaryl-CoA + CO2 + NADH + H+ (R01933, EC 1.2.1.-). Catalysed by dihydrolipoyl dehydrogenase: DLD (144226795); 2-oxoglutarate dehydrogenase E2 component (dihydrolipoamide succinyltransferase): DLST (144220403); 2-oxoadipate dehydrogenase E1 component: DHTKD1 (144226990).
* Glutaryl-CoA => Crotonoyl-CoA. Glutaryl-CoA + Electron-transferring flavoprotein <=> Crotonoyl-CoA + Reduced electron-transferring flavoprotein + CO2 (R02488, EC 1.3.8.6). Catalysed by glutaryl-CoA dehydrogenase: GCDH (144232808).
* Crotonoyl-CoA => (S)-3-Hydroxybutanoyl-CoA. (S)-3-Hydroxybutanoyl-CoA <=> Crotonoyl-CoA + H2O (R03026, EC 4.2.1.17). Catalysed by enoyl-CoA hydratase: ECHS1 (144230636); enoyl-CoA hydratase / 3-hydroxyacyl-CoA dehydrogenase / 3,2-trans-enoyl-CoA isomerase: EHHADH (144223743); enoyl-CoA hydratase / long-chain 3-hydroxyacyl-CoA dehydrogenase: HADHA (144239953).
* (S)-3-Hydroxybutanoyl-CoA => Acetoacetyl-CoA. (S)-3-Hydroxybutanoyl-CoA + NAD+ <=> Acetoacetyl-CoA + NADH + H+ (R01975, EC 1.1.1.35). Catalysed by 3-hydroxyacyl-CoA dehydrogenase: HADH (144243423); enoyl-CoA hydratase / 3-hydroxyacyl-CoA dehydrogenase / 3,2-trans-enoyl-CoA isomerase: EHHADH.
* Acetoacetyl-CoA => Acetyl-CoA. 2 Acetyl-CoA <=> CoA + Acetoacetyl-CoA (R00238, EC 2.3.1.9). Catalysed by acetyl-CoA C-acetyltransferase: ACAT2 (144224237), ACAT1 (144242469).
* 5-Hydroxy-L-tryptophan => 5-Hydroxy-N-formylkynurenine. 5-Hydroxy-L-tryptophan + Oxygen <=> 5-Hydroxy-N-formylkynurenine (R02702, EC 1.13.11.52). Catalysed by indoleamine 2,3-dioxygenase: IDO2, IDO1.
* 5-Hydroxykynurenine => 5-Hydroxykynurenamine. 5-Hydroxykynurenamine + CO2 <=> 5-Hydroxykynurenine (R04909, EC 4.1.1.28). Catalysed by aromatic-L-amino-acid/L-tryptophan decarboxylase: DDC.
* 5-Hydroxykynurenamine => 4,6-Dihydroxyquinoline. 5-Hydroxykynurenamine + H2O + Oxygen <=> 4,6-Dihydroxyquinoline + Ammonia + Hydrogen peroxide + H2O (R04908, EC 1.4.3.4). Catalysed by monoamine oxidase: MAOB, MAOA.
* Serotonin => 5-Hydroxyindoleacetaldehyde. Serotonin + H2O + Oxygen <=> 5-Hydroxyindoleacetaldehyde + Ammonia + Hydrogen peroxide (R02908, EC 1.4.3.4). Catalysed by monoamine oxidase: MAOB, MAOA.
* 5-Hydroxyindoleacetaldehyde => 5-Hydroxyindoleacetate. 5-Hydroxyindoleacetaldehyde + NAD+ + H2O <=> 5-Hydroxyindoleacetate + H+ + NADH (R04903, EC 1.2.1.3). Catalysed by aldehyde dehydrogenase (NAD+): ALDH3A2, ALDH16A1, ALDH2, ALDH1B1; aldehyde dehydrogenase family 9 member A1: ALDH9A1; aldehyde dehydrogenase family 7 member A1: ALDH7A1.
* 5-Hydroxyindoleacetate => 5-Methoxyindoleacetate. S-Adenosyl-L-methionine + 5-Hydroxyindoleacetate <=> S-Adenosyl-L-homocysteine + 5-Methoxyindoleacetate (R04905, EC 2.1.1.4). Catalysed by acetylserotonin O-methyltransferase: ASMT.
* 5-Hydroxyindoleacetaldehyde => 5-Hydroxyindoleacetate. 5-Hydroxyindoleacetaldehyde + Oxygen + H2O <=> 5-Hydroxyindoleacetate + Hydrogen peroxide (R04904, EC 1.2.3.1). Catalysed by aldehyde oxidase: 144217882.
* Serotonin => Formyl-5-hydroxykynurenamine. Serotonin + Oxygen <=> Formyl-5-hydroxykynurenamine (R02909, EC 1.13.11.52). Catalysed by indoleamine 2,3-dioxygenase: IDO2, IDO1.
* Melatonin => Formyl-N-acetyl-5-methoxykynurenamine. Melatonin + Oxygen <=> Formyl-N-acetyl-5-methoxykynurenamine (R03628, EC 1.13.11.52). Catalysed by indoleamine 2,3-dioxygenase: IDO2, IDO1.
* Melatonin => 6-Hydroxymelatonin. Melatonin + [Reduced NADPH---hemoprotein reductase] + Oxygen <=> 6-Hydroxymelatonin + [Oxidized NADPH---hemoprotein reductase] + H2O (R03629, EC 1.14.14.1). Catalysed by cytochrome P450 family 1 subfamily A1: CYP1A1 (144216371); cytochrome P450 family 1 subfamily A2: CYP1A2 (144216379); cytochrome P450 family 1 subfamily B1: CYP1B1 (144231710).
* Tryptamine => Indole-3-acetaldehyde. Tryptamine + H2O + Oxygen <=> Indole-3-acetaldehyde + Ammonia + Hydrogen peroxide (R02173, EC 1.4.3.4). Catalysed by monoamine oxidase: MAOB, MAOA.

Modules complete in this genome:
* Melatonin biosynthesis, animals, tryptophan => serotonin => melatonin (M00037)
* Tryptophan metabolism, tryptophan => kynurenine => 2-aminomuconate (M00038)
* NAD biosynthesis, tryptophan => quinolinate => NAD (M00912)
